Glycine, serine and threonine metabolism in Pseudomonas balearica DSM 6083 DSM6083 SP1402
Subsystem of EMBL GEMs Pseudomonas balearica DSM 6083 DSM6083 SP1402, a genome-scale metabolic model of Pseudomonas balearica DSM 6083 DSM6083 SP1402. It holds 3 reactions and 2 genes.
The model file names no subsystems; reactions are grouped by the subsystem or pathway that their identifiers have in BiGG, VMH, KEGG or MetaCyc, so a group may be only a fragment of its pathway.

1. Betaine-aldehyde dehydrogenase, EC 1.2.1.8
   Betaine aldehyde + H2O + Nicotinamide adenine dinucleotide -> Glycine betaine + 2 H+ + Nicotinamide adenine dinucleotide - reduced  (cytosol)
   Genes: betB [WP_043220793_1]

2. Dihydrolipoamide dehydrogenase
   Nicotinamide adenine dinucleotide + Dihydrolipoyl carrier protein LarG -> H+ + Nicotinamide adenine dinucleotide - reduced + Lipoyl carrier protein LarG  (cytosol)

3. SER AL, EC 4.3.1.19
   L-Serine -> H+ + Pyruvate + Ammonia  (cytosol)
   Genes: WP_074519795.1

Genes: betB, WP_074519795.1